1,6-anhydro-N-acetylmuramate degradation in Octadecabacter temperatus

Class: Amino-sugar metabolism. Proteins placed by automatic annotation (unreviewed entries).

Member: anhydro-N-acetylmuramic acid kinase (EC 2.7.1.170). Genes: anmK (OSB_16330, A0A0K0Y5P5)
  1,6-anhydro-N-acetyl-beta-muramate + ATP + H2O = N-acetyl-D-muramate 6-phosphate + ADP + H(+) [RHEA:24952]
